Cell wall organisation > hemicellulose > xylan > modification and degradation > xylan O-acetyltransferase (XOAT)
Oryza brachyantha, MapMan bin assignment (PLAZA 5.0)

Identifier: 21.2.2.2.2
Parent bin: Cell wall organisation > hemicellulose > xylan > modification and degradation

Genes assigned to this bin (14):
LOC102707754, LOC102708040, LOC102716828, LOC102716907, LOC102719719, LOC102719958, OB03G45760, OB03G45780, OB03G45790, OB05G21040, OB05G21130, OB07G32840, OB11G10100, OB12G10300
